Organism: Mus musculus (translated from human by orthology)
Evidence: text mining, prediction, high-throughput screens or automatic expansion of pathway diagrams; not curated as such by hand

Text-mined or predicted regulation:
1. Transcription factors without a cited paper, each regulates transcription of [this gene product]: Ctcf, Hnf4a, Mitf [PAZAR, DoRothEA confidence D]; Ets1 [ARACNe-GTEx, PAZAR, DoRothEA confidence D]

Target: Il27ra
Identifier: O70394
Protein name: Interleukin-27 receptor subunit alpha